Organism: Petunia axillaris
Source: MapMan bin assignment (PLAZA 5.0)

Aminotransferase (1):
Peaxi162Scf00152g01120

Cyclodeaminase (1):
Peaxi162Scf00618g00066

Pipecolate N-hydroxylase (1):
Peaxi162Scf00191g01019

Pipecolate oxidase (1):
Peaxi162Scf00045g01734

MapMan bin: External stimuli response > pathogen > defense mechanisms > systemic acquired resistance (SAR) > pipecolic acid metabolism
Identifier: 26.9.3.1.5
Parent bin: External stimuli response > pathogen > defense mechanisms > systemic acquired resistance (SAR)
Child terms with annotated genes: External stimuli response > pathogen > defense mechanisms > systemic acquired resistance (SAR) > pipecolic acid metabolism > aminotransferase (ALD1) (1); External stimuli response > pathogen > defense mechanisms > systemic acquired resistance (SAR) > pipecolic acid metabolism > cyclodeaminase (SARD4) (1); External stimuli response > pathogen > defense mechanisms > systemic acquired resistance (SAR) > pipecolic acid metabolism > pipecolate N-hydroxylase (FMO1) (1); External stimuli response > pathogen > defense mechanisms > systemic acquired resistance (SAR) > pipecolic acid metabolism > pipecolate oxidase (SOX) (1)
